L-methionine biosynthesis via de novo pathway in Terrapene triunguis

Class: Amino-acid biosynthesis. Proteins placed by automatic annotation (unreviewed entries).

Sub-pathway: L-methionine from L-homocysteine (MetH route)
Step 1 of 1: methionine synthase (EC 2.1.1.13). Genes: MTR (A0A674J378)
  (6S)-5-methyl-5,6,7,8-tetrahydrofolate + L-homocysteine = (6S)-5,6,7,8-tetrahydrofolate + L-methionine [RHEA:11172]

Not placed at a step:
Other members. Genes: LOC112118861 (A0A674K0S1)
